Organism: Fragaria vesca
Source: MapMan bin assignment (PLAZA 5.0)

Genes assigned to this bin (1):
- FvH4_6g05520

MapMan bin: Protein modification > targeting peptide maturation > endomembrane system > SPC endoplasmic signal peptidase complex > component SPCs3
Identifier: 18.11.1.1.4
Parent bin: Protein modification > targeting peptide maturation > endomembrane system > SPC endoplasmic signal peptidase complex
